Glyoxylate and dicarboxylate metabolism - Thermomonospora curvata
KEGG pathway tcu00630
Organism: Thermomonospora curvata (Prokaryotes > Bacteria > Actinomycetota > Thermomonospora)
The steps and any description are KEGG's general ones. This genome's genes are matched to them by orthology.
Class: Metabolism > Carbohydrate metabolism

[Glyoxylate cycle (module M00012, complete in this genome)]
1. Acetyl-CoA + Oxaloacetate <=> Citrate. Citrate + CoA <=> Acetyl-CoA + H2O + Oxaloacetate (R00351, EC 2.3.3.1). Catalysed by citrate synthase: Tcur_1964, Tcur_0834.
2. Citrate <=> cis-Aconitate. Citrate <=> cis-Aconitate + H2O (R01325, EC 4.2.1.3). Catalysed by aconitate hydratase: Tcur_1749.
3. cis-Aconitate <=> Isocitrate. Isocitrate <=> cis-Aconitate + H2O (R01900, EC 4.2.1.3). Catalysed by aconitate hydratase: Tcur_1749.
4. Isocitrate => Glyoxylate. Isocitrate <=> Succinate + Glyoxylate (R00479, EC 4.1.3.1). Catalysed by isocitrate/methylisocitrate lyase: Tcur_2490.
5. Acetyl-CoA + Glyoxylate <=> (S)-Malate. (S)-Malate + CoA <=> Acetyl-CoA + H2O + Glyoxylate (R00472, EC 2.3.3.9). Catalysed by malate synthase: Tcur_3270.
6. (S)-Malate <=> Oxaloacetate. (S)-Malate + NAD+ <=> Oxaloacetate + NADH + H+ (R00342, EC 1.1.1.37). Catalysed by malate dehydrogenase: Tcur_4209.

[Propanoyl-CoA metabolism, propanoyl-CoA => succinyl-CoA (module M00741, complete in this genome)]
1. Propanoyl-CoA => (S)-Methylmalonyl-CoA. ATP + Propanoyl-CoA + HCO3- <=> ADP + Orthophosphate + (S)-Methylmalonyl-CoA (R01859, EC 6.4.1.3). Catalysed by acetyl-CoA/propionyl-CoA/long-chain acyl-CoA carboxylase, biotin carboxylase, biotin carboxyl carrier protein: Tcur_4175; acetyl-CoA/propionyl-CoA carboxylase carboxyl transferase subunit: Tcur_1637; propionyl-CoA/long-chain acyl-CoA carboxylase carboxyl transferase subunit: Tcur_4130; acyl-CoA carboxylase epsilon subunit: Tcur_4131.
2. (S)-Methylmalonyl-CoA => (R)-Methylmalonyl-CoA. (R)-Methylmalonyl-CoA <=> (S)-Methylmalonyl-CoA (R02765, EC 5.1.99.1). Catalysed by methylmalonyl-CoA/ethylmalonyl-CoA epimerase: Tcur_3891.
3. (R)-Methylmalonyl-CoA <=> Succinyl-CoA (R00833, EC 5.4.99.2). Catalysed by methylmalonyl-CoA mutase: Tcur_2505, Tcur_2506.

[Further reactions]
* Acetyl-CoA => Acetoacetyl-CoA. 2 Acetyl-CoA <=> CoA + Acetoacetyl-CoA (R00238, EC 2.3.1.16, 2.3.1.9). Catalysed by acetyl-CoA C-acetyltransferase: Tcur_3474, Tcur_3495, Tcur_3981, Tcur_1472, Tcur_2713, Tcur_1860, Tcur_3654, Tcur_3890, Tcur_0842, Tcur_1045, Tcur_4616.
* (2S)-Ethylmalonyl-CoA <=> (2R)-Ethylmalonyl-CoA (R09979, EC 5.1.99.1). Catalysed by methylmalonyl-CoA/ethylmalonyl-CoA epimerase: Tcur_3891.
* D-Ribulose 1,5-bisphosphate => 2-Phosphoglycolate + 3-Phospho-D-glycerate. D-Ribulose 1,5-bisphosphate + Oxygen <=> 3-Phospho-D-glycerate + 2-Phosphoglycolate (R03140, EC 4.1.1.39). Catalysed by ribulose-bisphosphate carboxylase large chain: Tcur_1655; ribulose-bisphosphate carboxylase small chain: Tcur_1656.
* 2-Phosphoglycolate => Glycolate. 2-Phosphoglycolate + H2O <=> Glycolate + Orthophosphate (R01334, EC 3.1.3.18). Catalysed by phosphoglycolate phosphatase: Tcur_0817, Tcur_0948, Tcur_4015.
* Glycolate + Oxygen <=> Glyoxylate + Hydrogen peroxide (R00475, EC 1.1.3.15). Catalysed by glycolate dehydrogenase FAD-linked subunit: Tcur_3271, Tcur_0108; glycolate dehydrogenase FAD-binding subunit: Tcur_3272; glycolate dehydrogenase iron-sulfur subunit: Tcur_3273.
* Hydrogen peroxide => Oxygen. 2 Hydrogen peroxide <=> Oxygen + 2 H2O (R00009, EC 1.11.1.6). Catalysed by catalase: Tcur_2447.
* Glycine => L-Serine. 5,10-Methylenetetrahydrofolate + Glycine + H2O <=> Tetrahydrofolate + L-Serine (R00945, EC 2.1.2.1). Catalysed by glycine hydroxymethyltransferase: Tcur_3351, Tcur_3847.
* Glycine => Ammonia. Glycine + Tetrahydrofolate + NAD+ <=> 5,10-Methylenetetrahydrofolate + Ammonia + CO2 + NADH + H+ (R01221, EC 1.4.1.27). Catalysed by glycine cleavage system P protein (glycine dehydrogenase): Tcur_2429; dihydrolipoyl dehydrogenase: Tcur_3092, Tcur_3815; glycine cleavage system T protein (aminomethyltransferase): Tcur_3845; glycine cleavage system H protein: Tcur_3846.
* 2-Oxoglutarate + Glyoxylate => 2-Hydroxy-3-oxoadipate. 2-Hydroxy-3-oxoadipate + CO2 <=> 2-Oxoglutarate + Glyoxylate (R00474, EC 2.2.1.5). Catalysed by multifunctional 2-oxoglutarate metabolism enzyme: Tcur_3675.
* Glycolate => Glyoxylate. Glycolate + Acceptor <=> Glyoxylate + Reduced acceptor (R00476, EC 1.1.99.14). Catalysed by glycolate dehydrogenase FAD-linked subunit: Tcur_3271, Tcur_0108; glycolate dehydrogenase FAD-binding subunit: Tcur_3272; glycolate dehydrogenase iron-sulfur subunit: Tcur_3273.
* L-Glutamate => L-Glutamine. ATP + L-Glutamate + Ammonia <=> ADP + Orthophosphate + L-Glutamine (R00253, EC 6.3.1.2). Catalysed by glutamine synthetase: Tcur_3102, Tcur_3106.
* D-Glycerate => 2-Phospho-D-glycerate. D-Glycerate + ATP <=> 2-Phospho-D-glycerate + ADP (R08572, EC 2.7.1.165). Catalysed by glycerate 2-kinase: Tcur_3130.
* Acetate => Acetyl-CoA. ATP + Acetate + CoA <=> AMP + Diphosphate + Acetyl-CoA (R00235, EC 6.2.1.1). Catalysed by acetyl-CoA synthetase: Tcur_4841, Tcur_0883.
* 4-Hydroxy-2-oxoglutarate <=> Pyruvate + Glyoxylate (R00470, EC 4.1.3.42). Catalysed by 2-dehydro-3-deoxyphosphogluconate aldolase / (4S)-4-hydroxy-2-oxoglutarate aldolase: Tcur_1744.
* N-Formylderivatives => Formate. Formamide + H2O <=> Formate + Ammonia (R00524, EC 3.5.1.49). Catalysed by formamidase: Tcur_3454.
* N-Formylderivatives => Formate. 10-Formyltetrahydrofolate + H2O <=> Formate + Tetrahydrofolate (R00944, EC 3.5.1.10). Catalysed by formyltetrahydrofolate deformylase: Tcur_3853.

[Compounds on the reference map, across all species]
Oxygen; CO2; Ammonia; Pyruvate; Acetyl-CoA; L-Glutamate; 2-Oxoglutarate; Hydrogen peroxide; Acetate; Oxaloacetate; Glycine; Succinate; Glyoxylate; Formate; L-Glutamine; L-Serine; Succinyl-CoA; Propanoyl-CoA; Glycerone phosphate; Butanoyl-CoA; (S)-Malate; Citrate; Glycolate; Hydroxypyruvate; 3-Phospho-D-glycerate; Oxalate; D-Glycerate; Glycolaldehyde; Isocitrate; Oxalyl-CoA; Acetoacetyl-CoA; cis-Aconitate; meso-Tartaric acid; 2-Phospho-D-glycerate; (S)-Methylmalonyl-CoA; Formyl-CoA; Crotonoyl-CoA; Pentanoyl-CoA; (R,R)-Tartaric acid; Dihydroxyfumarate; 2-Phosphoglycolate; 4-Hydroxy-2-oxoglutarate; 2-Hydroxy-3-oxopropanoate; D-Ribulose 1,5-bisphosphate; (R)-Methylmalonyl-CoA; Ethylene glycol; Mesaconate; 3-Ethylmalate; 3-Oxalomalate; 3-Propylmalate; Formyl phosphate; 2-Hydroxy-3-oxoadipate; 2-Hydroxy-3-oxosuccinate; trans-2,3-Epoxysuccinate; (R)-3-Hydroxybutanoyl-CoA; L-threo-3-Methylaspartate; L-Malyl-CoA; L-erythro-3-Methylmalyl-CoA; 2-Methylfumaryl-CoA; N-Formylderivatives; (2S)-Ethylmalonyl-CoA; (2S)-Methylsuccinyl-CoA; (2R)-Ethylmalonyl-CoA; D-Ribulose 1-phosphate

[Modules complete in this genome]
* Glyoxylate cycle (M00012)
* Propanoyl-CoA metabolism, propanoyl-CoA => succinyl-CoA (M00741)
* Glycine cleavage system (M00621)

[Related pathways]
* Glycolysis / Gluconeogenesis; Citrate cycle (TCA cycle); Pentose phosphate pathway; Ascorbate and aldarate metabolism; Fatty acid degradation; Purine metabolism; Alanine, aspartate and glutamate metabolism; Glycine, serine and threonine metabolism; Pyruvate metabolism; Carbon fixation by Calvin cycle; Vitamin B6 metabolism; Nitrogen metabolism
